One subsystem of KBase model GCF_000093065.1, a genome-scale metabolic model of Candidatus Riesia pediculicola USDA: 12 reactions and 5 genes.
The model file names no subsystems; reactions are grouped by the subsystem or pathway that their identifiers have in BiGG, VMH, KEGG or MetaCyc, so a group may be only a fragment of its pathway.

1. CoA:apo-[acyl-carrier-protein] pantetheinephosphotransferase, EC 2.7.8.-, 2.7.8.7
   CoA + apo-ACP ⇌ Adenosine 3-5-bisphosphate + ACP  (cytosol)
   Genes: RIEPE_RS01380
   KEGG R01625

2. acyl carrier protein synthase, mitochondrial
   Adenosine 3-5-bisphosphate + 2 H+ + Phosphopantetheine → H2O + CoA  (cytosol)

3. ATP:pantothenate 4'-phosphotransferase, EC 2.7.1.33
   ATP + PAN ⇌ ADP + H+ + 4-phosphopantothenate  (cytosol)
   Genes: RIEPE_RS01785
   KEGG R03018

4. (R)-4'-Phosphopantothenate:L-cysteine ligase, EC 6.3.2.5
   CTP + L-Cysteine + 4-phosphopantothenate → PPi + CMP + 2 H+ + (R)-4'-Phosphopantothenoyl-L-cysteine  (cytosol)
   Genes: RIEPE_RS00130
   KEGG R04231

5. N-[(R)-4'-Phosphopantothenoyl]-L-cysteine carboxy-lyase, EC 4.1.1.36
   H+ + (R)-4'-Phosphopantothenoyl-L-cysteine → CO2 + Phosphopantetheine  (cytosol)
   Genes: RIEPE_RS00130
   KEGG R03269

6. Dephospho-CoA nucleotidohydrolase, EC 3.6.1.9
   AMP + 2 H+ + Phosphopantetheine → H2O + Dephospho-CoA  (cytosol)
   KEGG R03036

7. ATP:dephospho-CoA 3'-phosphotransferase, EC 2.7.1.24
   ATP + Dephospho-CoA → ADP + CoA + H+  (cytosol)
   KEGG R00130

8. (R)-4'-Phosphopantothenate:L-cysteine ligase, EC 6.3.2.5, 6.3.2.51
   ATP + L-Cysteine + 4-phosphopantothenate → PPi + AMP + 2 H+ + (R)-4'-Phosphopantothenoyl-L-cysteine  (cytosol)
   Genes: RIEPE_RS00130
   KEGG R04230

9. (R)-Pantoate:NADP+ 2-oxidoreductase, EC 1.1.1.169
   NADP + Pantoate ⇌ NADPH + H+ + 2-Dehydropantoate  (cytosol)
   Genes: RIEPE_RS02630
   KEGG R02472

10. 5,10-Methylenetetrahydrofolate:3-methyl-2-oxobutanoate hydroxymethyltransferase, EC 2.1.2.11
   H2O + 3-Methyl-2-oxobutanoate + 5-10-Methylenetetrahydrofolate ⇌ Tetrahydrofolate + 2-Dehydropantoate  (cytosol)
   Genes: RIEPE_RS02595
   KEGG R01226

11. 2,3-Dihydroxy-3-methylbutanoate:NADP+ oxidoreductase (isomerizing), EC 1.1.1.86
   NADPH + H+ + ALCTT → NADP + 2,3-Dihydroxy-isovalerate  (cytosol)
   KEGG R03051

12. 2,3-Dihydroxy-3-methylbutanoate hydro-lyase, EC 4.2.1.9
   2,3-Dihydroxy-isovalerate → H2O + 3-Methyl-2-oxobutanoate  (cytosol)
   KEGG R01209

Genes: RIEPE_RS00130, RIEPE_RS01380, RIEPE_RS01785, RIEPE_RS02630, RIEPE_RS02595

Subsystem: Pantothenate and CoA biosynthesis